Pathway: Glycine, serine and threonine metabolism - Nisaea acidiphila
KEGG pathway naci00260
Organism: Nisaea acidiphila (Prokaryotes > Bacteria > Alphaproteobacteria > Nisaea)
The steps and any description are KEGG's general ones. This genome's genes are matched to them by orthology.
Class: Metabolism > Amino acid metabolism

Serine is derived from 3-phospho-D-glycerate, an intermediate of glycolysis, and glycine is derived from serine. Threonine is an essential amino acid, which animals cannot synthesize. In bacteria and plants, threonine is derived from aspartate.

## Threonine biosynthesis, aspartate => homoserine => threonine (module M00018, complete in this genome)
1. L-Aspartate => 4-Phospho-L-aspartate. ATP + L-Aspartate <=> ADP + 4-Phospho-L-aspartate (R00480, EC 2.7.2.4). Catalysed by aspartate kinase: NUH88_06915, NUH88_15700.
2. 4-Phospho-L-aspartate => L-Aspartate 4-semialdehyde. L-Aspartate 4-semialdehyde + Orthophosphate + NADP+ <=> 4-Phospho-L-aspartate + NADPH + H+ (R02291, EC 1.2.1.11). Catalysed by aspartate-semialdehyde dehydrogenase: NUH88_11465.
3. L-Aspartate 4-semialdehyde <=> L-Homoserine. L-Homoserine + NAD+ <=> L-Aspartate 4-semialdehyde + NADH + H+ (R01773, EC 1.1.1.3). Catalysed by homoserine dehydrogenase: NUH88_20955. Alternatively: L-Homoserine + NADP+ <=> L-Aspartate 4-semialdehyde + NADPH + H+ (R01775, EC 1.1.1.3). Catalysed by homoserine dehydrogenase: NUH88_20955.
4. L-Homoserine => O-Phospho-L-homoserine. ATP + L-Homoserine <=> ADP + O-Phospho-L-homoserine (R01771, EC 2.7.1.39). Catalysed by homoserine kinase type II: NUH88_15050.
5. O-Phospho-L-homoserine => L-Threonine. O-Phospho-L-homoserine + H2O <=> L-Threonine + Orthophosphate (R01466, EC 4.2.3.1). Catalysed by threonine synthase: thrC (NUH88_09650).

## Ectoine biosynthesis, aspartate => ectoine (module M00033, complete in this genome)
1. L-Aspartate => 4-Phospho-L-aspartate. Reaction R00480 (NUH88_06915, NUH88_15700), as in step 1 of module M00018.
2. 4-Phospho-L-aspartate => L-Aspartate 4-semialdehyde. Reaction R02291 (NUH88_11465), as in step 2 of module M00018.
3. L-Aspartate 4-semialdehyde => L-2,4-Diaminobutanoate. L-Glutamate + L-Aspartate 4-semialdehyde <=> 2-Oxoglutarate + L-2,4-Diaminobutanoate (R06977, EC 2.6.1.76). Catalysed by diaminobutyrate-2-oxoglutarate transaminase: ectB (NUH88_15690); L-2,4-diaminobutyrate transaminase: NUH88_16405.
4. L-2,4-Diaminobutanoate => N(gamma)-Acetyldiaminobutyrate. L-2,4-Diaminobutanoate + Acetyl-CoA <=> N(gamma)-Acetyldiaminobutyrate + CoA (R06978, EC 2.3.1.178). Catalysed by L-2,4-diaminobutyric acid acetyltransferase: ectA (NUH88_15685).
5. N(gamma)-Acetyldiaminobutyrate => Ectoine. N(gamma)-Acetyldiaminobutyrate <=> H2O + Ectoine (R06979, EC 4.2.1.108). Catalysed by L-ectoine synthase: NUH88_15695.

## Serine biosynthesis, glycerate-3P => serine (module M00020, complete in this genome)
1. 3-Phospho-D-glycerate <=> 3-Phosphonooxypyruvate. 3-Phospho-D-glycerate + NAD+ <=> 3-Phosphonooxypyruvate + NADH + H+ (R01513, EC 1.1.1.95). Catalysed by D-3-phosphoglycerate dehydrogenase / 2-oxoglutarate reductase: NUH88_01875, serA (NUH88_11865), serA (NUH88_18860).
2. 3-Phosphonooxypyruvate <=> O-Phospho-L-serine. O-Phospho-L-serine + 2-Oxoglutarate <=> 3-Phosphonooxypyruvate + L-Glutamate (R04173, EC 2.6.1.52). Catalysed by phosphoserine aminotransferase: NUH88_18855.
3. O-Phospho-L-serine => L-Serine. O-Phospho-L-serine + H2O <=> L-Serine + Orthophosphate (R00582, EC 3.1.3.3). Catalysed by phosphoserine phosphatase: serB (NUH88_19035).

## Betaine biosynthesis, choline => betaine (module M00555, complete in this genome)
1. Choline => Betaine aldehyde. Choline + Acceptor <=> Betaine aldehyde + Reduced acceptor (R01025, EC 1.1.99.1). Catalysed by choline dehydrogenase: betA (NUH88_02755).
2. Betaine aldehyde => Betaine. Betaine aldehyde + NAD+ + H2O <=> Betaine + NADH + 2 H+ (R02565, EC 1.2.1.8). Catalysed by betaine-aldehyde dehydrogenase: betB (NUH88_02760). Alternatively: Betaine aldehyde + NADP+ + H2O <=> Betaine + NADPH + 2 H+ (R02566, EC 1.2.1.8). Catalysed by betaine-aldehyde dehydrogenase: betB.

## Glycine cleavage system (module M00621, complete in this genome)
1. Glycine + Lipoylprotein <=> [Protein]-S8-aminomethyldihydrolipoyllysine + CO2 (R03425, EC 1.4.4.2). Catalysed by glycine cleavage system P protein (glycine dehydrogenase): gcvP (NUH88_15005).
2. [Protein]-S8-aminomethyldihydrolipoyllysine + Tetrahydrofolate <=> Dihydrolipoylprotein + 5,10-Methylenetetrahydrofolate + Ammonia (R04125, EC 2.1.2.10). Catalysed by glycine cleavage system T protein (aminomethyltransferase): gcvT (NUH88_15015).
3. Dihydrolipoylprotein => Lipoylprotein. Dihydrolipoylprotein + NAD+ <=> Lipoylprotein + NADH + H+ (R03815, EC 1.8.1.4). Catalysed by dihydrolipoyl dehydrogenase: lpdA (NUH88_00550), lpdA (NUH88_11605).
4. From the substrate of step 2: Glycine + Tetrahydrofolate => Ammonia + 5,10-Methylenetetrahydrofolate. Glycine + Tetrahydrofolate + NAD+ <=> 5,10-Methylenetetrahydrofolate + Ammonia + CO2 + NADH + H+ (R01221, EC 1.4.1.27). Catalysed by glycine cleavage system P protein (glycine dehydrogenase): gcvP; dihydrolipoyl dehydrogenase: lpdA; glycine cleavage system T protein (aminomethyltransferase): gcvT; glycine cleavage system H protein: gcvH (NUH88_15010).

## Betaine degradation, bacteria, betaine => pyruvate (module M00975, partly present)
1. Betaine => N,N-Dimethylglycine. Reaction R13016. No gene is listed for this step.
2. N,N-Dimethylglycine => Sarcosine. N,N-Dimethylglycine + Tetrahydrofolate + Electron-transferring flavoprotein <=> Sarcosine + 5,10-Methylenetetrahydrofolate + Reduced electron-transferring flavoprotein (R01565, EC 1.5.8.4). Catalysed by dimethylglycine dehydrogenase: NUH88_07300, NUH88_15070.
3. Sarcosine => Glycine. Sarcosine + H2O + Oxygen <=> Glycine + Formaldehyde + Hydrogen peroxide (R00610, EC 1.5.3.1). Catalysed by sarcosine oxidase, subunit alpha: NUH88_15145; sarcosine oxidase, subunit beta: NUH88_15155; sarcosine oxidase, subunit delta: NUH88_15150. Alternatively: Sarcosine + Tetrahydrofolate + Oxygen <=> Glycine + 5,10-Methylenetetrahydrofolate + Hydrogen peroxide (R12967, EC 1.5.3.24). Catalysed by sarcosine oxidase, subunit alpha: NUH88_15145; sarcosine oxidase, subunit beta: NUH88_15155; sarcosine oxidase, subunit delta: NUH88_15150.
4. Glycine <=> L-Serine. 5,10-Methylenetetrahydrofolate + Glycine + H2O <=> Tetrahydrofolate + L-Serine (R00945, EC 2.1.2.1). Catalysed by glycine hydroxymethyltransferase: NUH88_00735.
5. L-Serine => Pyruvate. L-Serine <=> Pyruvate + Ammonia (R00220, EC 4.3.1.19). Catalysed by threonine dehydratase: NUH88_01650, NUH88_01770, NUH88_05950, NUH88_07435.

## Further reactions
- Ectoine => N(alpha)-Acetyl-L-2,4-diaminobutyrate. Ectoine + H2O <=> N(alpha)-Acetyl-L-2,4-diaminobutyrate (R09800, EC 3.5.4.44). Catalysed by ectoine hydrolase: NUH88_16395.
- 5-Hydroxyectoine <=> (2S,3S)-2-Acetamido-3-hydroxy-4-aminobutyrate. 5-Hydroxyectoine + H2O <=> (2S,3S)-2-Acetamido-3-hydroxy-4-aminobutyrate (R13638, EC 3.5.4.44). Catalysed by ectoine hydrolase: NUH88_16395.
- L-Threonine <=> Glycine. L-Threonine <=> Glycine + Acetaldehyde (R00751, EC 4.1.2.48). Catalysed by threonine aldolase: NUH88_03390, NUH88_16835.
- Glycine <=> Glyoxylate. Glycine + 2-Oxoglutarate <=> Glyoxylate + L-Glutamate (R00372, EC 2.6.1.44). Catalysed by alanine-glyoxylate transaminase / serine-glyoxylate transaminase / serine-pyruvate transaminase: NUH88_06305, NUH88_19460.
- Creatine => Sarcosine. Creatine + H2O <=> Sarcosine + Urea (R01566, EC 3.5.3.3). Catalysed by creatinase: NUH88_16705.
- Glycine => 5-Aminolevulinate. Succinyl-CoA + Glycine <=> 5-Aminolevulinate + CoA + CO2 (R00830, EC 2.3.1.37). Catalysed by 5-aminolevulinate synthase: hemA (NUH88_06540).
- Glycine <=> L-Allothreonine. L-Allothreonine <=> Glycine + Acetaldehyde (R06171, EC 4.1.2.48). Catalysed by threonine aldolase: NUH88_03390, NUH88_16835.
- L-Threonine => 2-Oxobutanoate. L-Threonine <=> 2-Oxobutanoate + Ammonia (R00996, EC 4.3.1.19). Catalysed by threonine dehydratase: NUH88_01650, NUH88_01770, NUH88_05950, NUH88_07435.
- L-Serine <=> Hydroxypyruvate. L-Serine + Pyruvate <=> Hydroxypyruvate + L-Alanine (R00585, EC 2.6.1.51). Catalysed by alanine-glyoxylate transaminase / serine-glyoxylate transaminase / serine-pyruvate transaminase: NUH88_06305, NUH88_19460.
- L-Serine <=> Glycine. L-Serine + Glyoxylate <=> Hydroxypyruvate + Glycine (R00588, EC 2.6.1.45). Catalysed by alanine-glyoxylate transaminase / serine-glyoxylate transaminase / serine-pyruvate transaminase: NUH88_06305, NUH88_19460.
- L-Serine => Phosphatidylserine. CDP-diacylglycerol + L-Serine <=> CMP + Phosphatidylserine (R01800, EC 2.7.8.8). Catalysed by CDP-diacylglycerol---serine O-phosphatidyltransferase: NUH88_04530.
- L-Serine => L-Tryptophan. L-Serine + Indoleglycerol phosphate <=> L-Tryptophan + D-Glyceraldehyde 3-phosphate + H2O (R02722, EC 4.2.1.20). Catalysed by tryptophan synthase alpha chain: trpA (NUH88_08730); tryptophan synthase beta chain: trpB (NUH88_08725).
- D-Glycerate <=> Hydroxypyruvate. D-Glycerate + NAD+ <=> Hydroxypyruvate + NADH + H+ (R01388, EC 1.1.1.81). Catalysed by glyoxylate/hydroxypyruvate reductase: NUH88_12295.
- D-Glycerate <=> Hydroxypyruvate. D-Glycerate + NADP+ <=> Hydroxypyruvate + NADPH + H+ (R01392, EC 1.1.1.79, 1.1.1.81). Catalysed by glyoxylate/hydroxypyruvate reductase: NUH88_12295.
- D-Glycerate => 2-Phospho-D-glycerate. D-Glycerate + ATP <=> 2-Phospho-D-glycerate + ADP (R08572, EC 2.7.1.165). Catalysed by glycerate 2-kinase: NUH88_13560.
- 2-Phospho-D-glycerate <=> 3-Phospho-D-glycerate (R01518, EC 5.4.2.12). Catalysed by 2,3-bisphosphoglycerate-independent phosphoglycerate mutase: gpmI (NUH88_11700).

## Modules complete in this genome
- Serine biosynthesis, glycerate-3P => serine (M00020)
- Ectoine biosynthesis, aspartate => ectoine (M00033)
- Threonine biosynthesis, aspartate => homoserine => threonine (M00018)
- Betaine biosynthesis, choline => betaine (M00555)
- Glycine cleavage system (M00621)
